Pyrimidine biosynthesis in Novibacillus thermophilus SG-1

Genome GCF_002005165.1 (Bacilli); 8 of 10 orthologous groups present.

- PyrB, Asparta (COG0540; Hte carbamoyltransferase, catalytic subunit): B0W44_RS06795 (WP_077719402.1, 316 aa)
- AllB, Dihydroorotase (COG0044; EC 3.5.2.3): B0W44_RS06800 (WP_149027099.1, 427 aa)
  (S)-dihydroorotate + H2O = N-carbamoyl-L-aspartate + H(+)
- PyrE, Orotate phosphoribosyltransferase (COG0461; EC 2.4.2.10): B0W44_RS06830 (WP_077719406.1, 193 aa)
  orotidine 5'-phosphate + diphosphate = orotate + 5-phospho-alpha-D-ribose 1-diphosphate
- PyrF, Orotidine-5'-phosphate decarboxylase (COG0284; EC 4.1.1.23): B0W44_RS06825 (WP_077719405.1, 233 aa)
  orotidine 5'-phosphate + H(+) = UMP + CO2
- Adk, Adenylate kinase (COG0563; EC 2.7.4.3): B0W44_RS00785 (WP_077721185.1, 217 aa)
  AMP + ATP = 2 ADP
- PyrH, Uridylate kinase (COG0528; EC 2.7.4.22): B0W44_RS14995 (WP_077720730.1, 241 aa)
  UMP + ATP = UDP + ADP
- Ndk, Nucleoside diphosphate kinase (COG0105; EC 2.7.4.6): B0W44_RS13780 (WP_077720530.1, 148 aa)
  (1) a ribonucleoside 5'-diphosphate + ATP = a ribonucleoside 5'-triphosphate + ADP. (2) a 2'-deoxyribonucleoside 5'-diphosphate + ATP = a 2'-deoxyribonucleoside 5'-triphosphate + ADP
- PyrG, CTP synthase (UTP-ammonia lyase) (COG0504; EC 6.3.4.2): B0W44_RS17110 (WP_077721082.1, 539 aa)
  UTP + L-glutamine + ATP + H2O = CTP + L-glutamate + ADP + phosphate + 2 H(+)
Not found in this genome: PyrC (COG0418), PyrD (COG0167)
